Target: A6HVA9
Organism: Rattus norvegicus (translated from human by orthology)
Evidence: text mining, prediction, high-throughput screens or automatic expansion of pathway diagrams; not curated as such by hand
Identifier: A6HVA9

Text-mined or predicted regulation:
Transcription factors without a cited paper, each regulates transcription of A6HVA9: A6IHU9, E2f4, Ets1, Foxa1, Gata2, Zfp263 [PAZAR, DoRothEA confidence D]